A KEGG organism pathway
Organism: Rhinichthys klamathensis goyatoka (western speckled dace) (Eukaryotes > Animals > Fishes > Cypriniformes)
Genes are placed on KEGG's reference pathway by orthology. The organism may not use every step.

Genes
- dctn1a (130071048): dynactin subunit 1a isoform X1 [K04648]
- dctn1b (130102884): dynactin subunit 1 isoform X1 [K04648]
- actb1 (130091060): actin, cytoplasmic 1 [K05692]
- actb2 (130095006): actin, cytoplasmic 2 [K05692]
- myl1 (130096640): myosin light chain 1, skeletal muscle isoform [K05738]
- tnnc1a (130079545): troponin C type 1a (slow) isoform X1 [K05865]
- 130069366: tubulin alpha chain, testis-specific-like [K07374]
- tuba5 (130071769): tubulin alpha 5 [K07374]
- 130078224: tubulin alpha chain-like [K07374]
- tuba8l5 (130078225): tubulin, alpha 8 like 5 [K07374]
- 130084542: tubulin alpha-8 chain-like [K07374]
- 130084558: tubulin alpha-8 chain-like [K07374]
- 130086230: tubulin alpha-1A chain [K07374]
- 130086231: tubulin alpha-1B chain [K07374]
- 130090538: tubulin alpha-1A chain-like isoform X1 [K07374]
- 130090539: tubulin alpha chain-like [K07374]
- tuba8l2 (130091008): tubulin, alpha 8 like 2 [K07374]
- tuba7l (130094919): tubulin, alpha 7 like [K07374]
- tuba8l4 (130101223): tubulin, alpha 8 like 4 [K07374]
- si:ch211-114n24.6 (130101405): tubulin alpha-1D chain [K07374]
- tubb5 (130068930): tubulin beta-5 chain isoform X1 [K07375]
- tubb6 (130076498): tubulin, beta 6 class V [K07375]
- tubb2b (130082142): tubulin beta-2b chain [K07375]
- tubb4bb (130084730): tubulin beta-4b chain [K07375]
- tubb2 (130100844): tubulin beta-2A chain [K07375]
- tubb4ba (130101645): LOW QUALITY PROTEIN: beta-tubulin family protein [K07375]
- 130102163: tubulin beta-4B chain [K07375]
- tubb1 (130104108): tubulin beta-1 chain [K07375]
- zgc:65894 (130105849): tubulin beta chain [K07375]
- myo3a (130084432): myosin-IIIa isoform X1 [K08834; EC 2.7.11.1]
- 130102865: myosin-IIIb-like [K08834; EC 2.7.11.1]
- myl2b (130091476): myosin, light chain 2b, regulatory, cardiac, slow [K10351]
- myl2a (130101114): myosin regulatory light chain 2a [K10351]
- myh10 (130101317): myosin-10 isoform X1 [K10352]
- myh9a (130101318): myosin-9a isoform X1 [K10352]
- myh11a (130101379): myosin-11a isoform X1 [K10352]
- myo1ca (130072638): unconventional myosin-Ic [K10356]
- myo1b (130086083): unconventional myosin-Ib isoform X1 [K10356]
- myo1f (130086171): unconventional myosin-If [K10356]
- myo1g (130087959): unconventional myosin-Ig [K10356]
- myo1d (130088763): unconventional myosin-Id isoform X1 [K10356]
- myo1ha (130097141): unconventional myosin-Ih isoform X1 [K10356]
- myo1hb (130101624): unconventional myosin-Ih isoform X1 [K10356]
- myo1eb (130104368): myosin IEb [K10356]
- myo1cb (130104502): myosin Ic, paralog b isoform X1 [K10356]
- myo5ab (130073658): unconventional myosin-Va isoform X1 [K10357]
- si:dkey-110c1.10 (130089199): unconventional myosin-Vb [K10357]
- myo5aa (130089401): unconventional myosin-Va isoform X1 [K10357]
- myo5b (130096491): unconventional myosin-Vb [K10357]
- myo5c (130106447): unconventional myosin-Vc [K10357]
- myo6b (130080269): myosin VIb isoform X1 [K10358]
- myo6a (130083186): myosin VIa isoform X1 [K10358]
- myo7ab (130096481): unconventional myosin-VIIa isoform X1 [K10359]
- myo7aa (130100430): myosin VIIAa isoform X1 [K10359]
- myo9aa (130069363): unconventional myosin-IXAa isoform X1 [K10360]
- myo9b (130071506): unconventional myosin-IXb [K10360]
- myo9bl (130073766): unconventional myosin-IXb isoform X1 [K10360]
- myo15ab (130091053): unconventional myosin-XV [K10361]
- myo15aa (130094989): unconventional myosin-XV [K10361]
- myo15b (130105406): unconventional myosin-XV [K10361]
- 130094906: unconventional myosin-XVIIIb-like isoform X1 [K10362]
- myo18ab (130096764): unconventional myosin-XVIIIa isoform X1 [K10362]
- myo18aa (130105344): unconventional myosin-XVIIIa isoform X1 [K10362]
- capza1b (130094532): F-actin-capping protein subunit alpha-1b [K10364]
- capza1a (130104169): F-actin-capping protein subunit alpha-1a [K10364]
- capzb (130072756): F-actin-capping protein subunit beta isoform X1 [K10365]
- tnni1c (130071267): troponin I, skeletal, slow c [K10371]
- tnni1a (130072941): troponin I, slow skeletal muscle [K10371]
- tnni4a (130080010): LOW QUALITY PROTEIN: troponin I4a [K10371]
- tnni4b.1 (130085390): LOW QUALITY PROTEIN: troponin I, slow skeletal muscle [K10371]
- tnni4b.2 (130085391): troponin I4b, tandem duplicate 2 [K10371]
- tnni1d (130092532): troponin I, skeletal, slow d [K10371]
- tnni1b (130104131): troponin I type 1b (skeletal, slow) [K10371]
- 130104488: troponin I, cardiac muscle-like [K10371]
- tnnt1 (130106249): troponin T, slow skeletal muscle isoform X1 [K10372]
- tpm3 (130097402): tropomyosin alpha-3 chain isoform X1 [K10373]
- tpm1 (130099331): tropomyosin alpha-1 chain isoform X1 [K10373]
- tpma (130101538): tropomyosin alpha-1 chain [K10373]
- tpm2 (130069380): tropomyosin beta chain isoform X1 [K10374]
- tpm4a (130089315): tropomyosin 4a isoform X1 [K10375]
- tpm4b (130105615): tropomyosin 4b isoform X1 [K10375]
- tubg1 (130076073): tubulin gamma-1 chain [K10389]
- tubd1 (130077840): tubulin delta chain isoform X1 [K10390]
- tube1 (130085354): tubulin epsilon chain isoform X1 [K10391]
- kif1ab (130070954): kinesin-like protein KIF1A isoform X1 [K10392]
- kif1b (130073972): kinesin-like protein KIF1B isoform X1 [K10392]
- kif1aa (130081281): kinesin-like protein KIF1A isoform X1 [K10392]
- kif1ca (130082539): kinesin-like protein KIF1C [K10392]
- si:ch73-375g18.1 (130105726): kinesin-like protein KIF1C [K10392]
- kif2c (130074013): kinesin-like protein KIF2C [K10393]
- kif2a (130091674): kinesin-like protein KIF2A isoform X1 [K10393]
- 130094953: kinesin-like protein KIF2A isoform X1 [K10393]
- kif3a (130084818): kinesin-like protein KIF3A isoform X1 [K10394]
- kif4 (130073591): kinesin family member 4 [K10395]
- kif5ab (130072468): kinesin heavy chain [K10396; EC 5.6.1.3]
- kif5ba (130079676): kinesin-1 heavy chain isoform X1 [K10396; EC 5.6.1.3]
- kif5aa (130083621): kinesin family member 5Aa [K10396; EC 5.6.1.3]
- kif5c (130085907): LOW QUALITY PROTEIN: kinesin heavy chain [K10396; EC 5.6.1.3]
- kif5bb (130090635): kinesin-1 heavy chain [K10396; EC 5.6.1.3]
- kif9 (130083391): kinesin-like protein KIF9 isoform X1 [K10397]
- 130088936: kinesin-like protein KIF6 [K10397]
- kif11 (130070602): kinesin-like protein KIF11 [K10398]
- kif15 (130080330): kinesin-like protein KIF15-A [K10400]
- kif18a (130083005): kinesin-like protein KIF18A [K10401]
- kif20bb (130086846): kinesin-like protein KIF20B isoform X1 [K10402]
- kif20a (130095506): kinesin-like protein KIF20A [K10402]
- kif20ba (130097436): kinesin-like protein KIF20B isoform X1 [K10402]
- zgc:56231 (130106276): kinesin-like protein KIF20A isoform X1 [K10402]
- kif22 (130080570): kinesin-like protein KIF22 [K10403]
- kif26ab (130080226): kinesin-like protein KIF26A isoform X1 [K10404]
- kif26ba (130089042): kinesin-like protein KIF26B isoform X1 [K10404]
- kif26aa (130089110): kinesin-like protein KIF26A [K10404]
- kif26bb (130102993): kinesin-like protein KIF26B [K10404]
- kifc1 (130102378): kinesin-like protein KIFC1 [K10405; EC 5.6.1.4]
- kifc3 (130070028): kinesin-like protein KIFC3 isoform X1 [K10406]
- si:ch211-257p13.3 (130070170): kinesin-like protein KIFC3 [K10406]
- klc2 (130081748): kinesin light chain 2 [K10407]
- klc1a (130083129): kinesin light chain 1 isoform X1 [K10407]
- klc1b (130090378): kinesin light chain 1b isoform X1 [K10407]
- klc3 (130096754): kinesin light chain 3 [K10407]
- klc4 (130101965): kinesin light chain 4 isoform X1 [K10407]
- si:dkey-233k19.3 (130070137): dynein axonemal heavy chain 11 [K10408]
- dnah12 (130081677): dynein axonemal heavy chain 12 [K10408]
- dnah1 (130083546): dynein axonemal heavy chain 1 [K10408]
- dnah5l (130084116): dynein axonemal heavy chain 5 [K10408]
- dnah7 (130085815): dynein axonemal heavy chain 7 [K10408]
- dnah6 (130089552): dynein axonemal heavy chain 6 [K10408]
- dnah10 (130089837): dynein axonemal heavy chain 10 [K10408]
- dnah5 (130089993): dynein axonemal heavy chain 5 [K10408]
- dnah9 (130096654): dynein heavy chain 9, axonemal [K10408]
- dnah3 (130096970): dynein axonemal heavy chain 3 [K10408]
- 130103394: dynein axonemal heavy chain 2-like [K10408]
- dnai1.2 (130102295): dynein, axonemal, intermediate chain 1, paralog 2 [K10409]
- 130102298: dynein axonemal intermediate chain 1-like [K10409]
- dnali1 (130073495): axonemal dynein light intermediate polypeptide 1 [K10410]
- dnal1 (130076938): dynein axonemal light chain 1 [K10411]
- dnal4a (130101076): dynein, axonemal, light chain 4a isoform X1 [K10412]
- dnal4b (130103497): dynein, axonemal, light chain 4b [K10412]
- dync1h1 (130071827): cytoplasmic dynein 1 heavy chain 1 isoform X1 [K10413]
- dync2h1 (130072481): cytoplasmic dynein 2 heavy chain 1 [K10414]
- dync1i2b (130076478): dynein, cytoplasmic 1, intermediate chain 2a isoform X1 [K10415]
- dync1i2a (130078032): dynein, cytoplasmic 1, intermediate chain 2a isoform X1 [K10415]
- dync1i1a (130084317): cytoplasmic dynein 1 intermediate chain 1 isoform X1 [K10415]
- dync1i1 (130101905): cytoplasmic dynein 1 intermediate chain 1 isoform X1 [K10415]
- dync1li2 (130083433): cytoplasmic dynein 1 light intermediate chain 2 isoform X1 [K10416]
- dync2li1 (130073018): cytoplasmic dynein 2 light intermediate chain 1 [K10417]
- dynll2a (130077792): dynein, light chain, LC8-type 2a [K10418]
- dynll2b (130095446): dynein, light chain, LC8-type 2b [K10418]
- dynlrb1 (130085539): dynein light chain roadblock-type 1 [K10419]
- dynlrb2 (130085973): dynein light chain roadblock-type 2 [K10419]
- dynlt1b (130077543): dynein light chain Tctex-type 1 [K10420]
- dynlt3 (130085555): dynein light chain Tctex-type 3 [K10420]
- 130097468: dynein light chain Tctex-type 1-like isoform X1 [K10420]
- dctn2 (130072479): dynactin subunit 2 [K10424]
- dctn3 (130090897): dynactin subunit 3 [K10425]
- dctn4 (130095663): dynactin subunit 4 isoform X1 [K10426]
- dctn5 (130075822): dynactin subunit 5 [K10427]
- dnai2a (130069706): LOW QUALITY PROTEIN: dynein, axonemal, intermediate chain 2a [K11143]
- dnai2b (130080136): dynein axonemal intermediate chain 2 [K11143]
- cenpe (130082227): centromeric protein E [K11498]
- tnni2b.2 (130078266): troponin I type 2b (skeletal, fast), tandem duplicate 2 [K12043]
- 130078267: troponin I, fast skeletal muscle-like [K12043]
- tnni2a.1 (130086043): troponin I type 2a (skeletal, fast), tandem duplicate 1 [K12043]
- tnni2a.2 (130086044): troponin I type 2a (skeletal, fast), tandem duplicate 2 [K12043]
- tnni2a.4 (130086045): troponin I type 2a (skeletal, fast), tandem duplicate 4 [K12043]
- 130086047: troponin I, fast skeletal muscle-like [K12043]
- 130086048: troponin I, fast skeletal muscle-like isoform X1 [K12043]
- tnnt2a (130072929): troponin T type 2a (cardiac) [K12045]
- tnnt2e (130080009): troponin T2e, cardiac isoform X1 [K12045]
- tnnt2c (130089916): troponin T2c, cardiac [K12045]
- tnnt2b (130104087): troponin T, cardiac muscle isoforms [K12045]
- tnnt2d (130104411): troponin T2d, cardiac [K12045]
- tnnt3a (130086036): troponin T type 3a (skeletal, fast) [K12046]
- tnnt3b (130103610): troponin T type 3b (skeletal, fast) [K12046]
- acta2 (130086856): actin, aortic smooth muscle [K12313]
- acta1a (130070062): actin alpha 1, skeletal muscle a [K12314]
- actc1a (130075461): actin, alpha cardiac muscle 1a [K12314]
- actc1b (130078682): actin, alpha cardiac muscle 1b [K12314]
- acte1 (130085232): beta-actin-like protein 2 [K12314]
- acta1b (130089681): actin alpha 1, skeletal muscle b [K12314]
- actc2 (130096071): actin, alpha, cardiac muscle 2 [K12314]
- myo10 (130070223): unconventional myosin-X [K12559]
- myo10l3 (130085762): unconventional myosin-X [K12559]
- myo10l1 (130101227): unconventional myosin-X isoform X1 [K12559]
- myl4 (130070270): myosin light chain 4 [K12750]
- cmlc1 (130071847): cardiac myosin light chain-1 [K12750]
- zgc:163073 (130080574): myosin light chain 3, skeletal muscle isoform [K12750]
- 130089423: myosin light chain 4-like [K12750]
- zgc:153867 (130073667): myosin light polypeptide 6 isoform X1 [K12751]
- myl6 (130087538): myosin light polypeptide 6 isoform X1 [K12751]
- myl7 (130081877): myosin regulatory light chain 2, atrial isoform [K12754]
- myl9a (130069850): myosin regulatory light polypeptide 9 [K12755]
- myl9b (130072973): myosin regulatory light polypeptide 9b [K12755]
- myl10 (130105530): myosin regulatory light chain 10 [K12756]
- myl12.1 (130090471): myosin, light chain 12, genome duplicate 1 [K12757]
- myl12.2 (130101680): myosin, light chain 12, genome duplicate 2 [K12757]
- mylpfb (130087366): myosin regulatory light chain 2, skeletal muscle [K12758]
- mylpfa (130088460): myosin regulatory light chain 2, skeletal muscle [K12758]
- 130080311: StAR-related lipid transfer protein 9 [K16491]
- actr1b (130077991): actin related protein 1B [K16575]
- actr10 (130070107): actin-related protein 10 [K16576]
- bicdl2 (130086761): BICD family-like cargo adapter [K16756]
- bicdl1 (130091485): BICD family-like cargo adapter [K16756]
- si:ch211-235m3.5 (130104454): BICD family-like cargo adapter [K16756]
- kif23 (130087939): kinesin-like protein KIF23 [K17387]
- myo16 (130085836): unconventional myosin-XVI isoform X1 [K17481]
- myh7 (130070863): myosin-7 [K17751]
- myh7l (130070864): myosin heavy chain 7-like [K17751]
- myh6 (130082320): myosin-6 [K17751]
- 130096914: myosin-7-like [K17751]
- 130096916: myosin-7-like isoform X1 [K17751]
- 130096917: myosin-7-like [K17751]
- 130096918: myosin-7 isoform X1 [K17751]
- kif13a (130091519): kinesin-like protein KIF13A isoform X1 [K17914]
- kif13ba (130101444): kinesin-like protein KIF13B isoform X1 [K17914]
- kif14 (130071957): kinesin-like protein KIF14 [K17915]
- 130086790: uncharacterized protein LOC130086790 [K17916]
- kif16ba (130087339): kinesin-like protein KIF16B isoform X1 [K17916]
- kif25 (130075467): kinesin-like protein KIF25 [K18627]
- kif7 (130091343): kinesin-like protein kif7 isoform X1 [K18806]
- kif3b (130077489): kinesin-like protein KIF3B [K20196]
- kif3cb (130080262): kinesin family member 3Cb [K20197]
- 130103159: kinesin-like protein KIF3C [K20197]
- kif17 (130106399): kinesin-like protein KIF17 [K20198]
- myo7bb (130079397): unconventional myosin-VIIb isoform X1 [K21868]
- myo7ba (130081299): unconventional myosin-VIIa [K21868]
- kif21a (130080401): kinesin-like protein KIF21A [K24185]
- kif21b (130086218): kinesin-like protein KIF21B isoform X1 [K24185]
- 130092519: kinesin-like protein KIF21A isoform X1 [K24185]
- 130070178: myosin heavy chain, fast skeletal muscle-like [K24220]
- 130072685: myosin heavy chain, fast skeletal muscle [K24220]
- 130072742: myosin heavy chain, fast skeletal muscle-like [K24220]
- myh7bb (130081702): myosin-7 isoform X1 [K24220]
- myh7ba (130085532): myosin, heavy chain 7B, cardiac muscle, beta a [K24220]
- 130087523: myosin heavy chain, fast skeletal muscle-like [K24220]
- 130087609: myosin heavy chain, fast skeletal muscle-like [K24220]
- 130101609: myosin heavy chain, fast skeletal muscle-like [K24220]
- 130101610: myosin heavy chain, fast skeletal muscle-like [K24220]
- 130101611: myosin heavy chain, fast skeletal muscle-like [K24220]
- 130101612: myosin heavy chain, fast skeletal muscle-like [K24220]
- 130101623: myosin heavy chain, fast skeletal muscle-like [K24220]
- 130101629: myosin heavy chain, fast skeletal muscle-like [K24220]
- 130101637: myosin heavy chain, fast skeletal muscle-like [K24220]
- dnai3 (130069414): dynein axonemal intermediate chain 3 [K24722]
- dnai4 (130091112): dynein axonemal intermediate chain 4 [K24723]
- kifap3b (130079411): kinesin-associated protein 3 [K25388]
- kifap3a (130103006): kinesin-associated protein 3 [K25388]
- 130071534: dynein light chain Tctex-type 5-B [K25420]
- dynlt5 (130101087): dynein light chain Tctex-type 5 [K25421]
- 130076197: unconventional myosin-XIX [K25838]
- kif19 (130080135): kinesin-like protein KIF19 [K26157]
- si:dkey-26i13.8 (130097632): kinesin-like protein KIF19 [K26157]

Name of this pathway: Motor proteins - Rhinichthys klamathensis goyatoka (western speckled dace)
KEGG pathway rkg04814
Class: Cellular Processes > Cell motility
